Phosphatidylinositol phosphate biosynthesis in Streptomyces aidingensis

Class: Phospholipid metabolism. Proteins placed by automatic annotation (unreviewed entries).

Member. Genes: SAMN05421773_11420 (A0A1I1S4I9)
  1,2-di-(9Z-octadecenoyl)-sn-glycero-3-cytidine-5'-diphosphate + 1D-myo-inositol 3-phosphate = 1,2-di-(9Z-octadecenoyl)-sn-glycero-3-phospho-(1D-myo-inositol-3-phosphate) + CMP + H(+) [RHEA:61216]
  a CDP-1,2-diacyl-sn-glycerol + 1D-myo-inositol 3-phosphate = a 1,2-diacyl-sn-glycero-3-phospho-(1D-myo-inositol-3-phosphate) + CMP + H(+) [RHEA:60504]
